L-histidine degradation into L-glutamate in Siculibacillus lacustris

Class: Amino-acid degradation. Proteins placed by automatic annotation (unreviewed entries).

Sub-pathway: N-formimidoyl-L-glutamate from L-histidine
Step 1 of 3: histidine ammonia-lyase (EC 4.3.1.3). Genes: hutH (EYW49_02485, A0A4Q9VXM7)
  L-histidine = trans-urocanate + NH4(+) [RHEA:21232]
Step 2 of 3: urocanate hydratase (EC 4.2.1.49). Genes: hutU (EYW49_02525, A0A4Q9VZD0)
  4-imidazolone-5-propanoate = trans-urocanate + H2O [RHEA:13101]
Step 3 of 3: imidazolonepropionase (EC 3.5.2.7). Genes: hutI (EYW49_02480, A0A4Q9VXC1)
  4-imidazolone-5-propanoate + H2O = N-formimidoyl-L-glutamate [RHEA:23660]
